Phospholipid metabolism in Nothoprocta ornata

Class: Lipid metabolism. Proteins placed by automatic annotation (unreviewed entries).

Member: phosphatidate phosphatase (EC 3.1.3.4); diacylglycerol diphosphate phosphatase (EC 3.6.1.75); 2-lysophosphatidate phosphatase (EC 3.1.3.106). Genes: Plpp1 (NOTORN_R14041, A0A7K7B1Q4)
  a 1,2-diacyl-sn-glycero-3-phosphate + H2O = a 1,2-diacyl-sn-glycerol + phosphate [RHEA:27429]
  1,2-dihexadecanoyl-sn-glycero-3-phosphate + H2O = 1,2-dihexadecanoyl-sn-glycerol + phosphate [RHEA:43236]
  a monoacyl-sn-glycero-3-phosphate + H2O = a monoacylglycerol + phosphate [RHEA:46736]
  (9Z)-octadecenoyl-sn-glycero-3-phosphate + H2O = (9Z-octadecenoyl)-glycerol + phosphate [RHEA:50884]
  an N-acylsphing-4-enine 1-phosphate + H2O = an N-acylsphing-4-enine + phosphate [RHEA:33743]
  1,2-di-(9Z-octadecenoyl)-sn-glycero-3-phosphate + H2O = 1,2-di-(9Z-octadecenoyl)-sn-glycerol + phosphate [RHEA:43244]
  N-(9Z-octadecenoyl)-ethanolamine phosphate + H2O = N-(9Z-octadecenoyl) ethanolamine + phosphate [RHEA:62160]
  sphing-4-enine 1-phosphate + H2O = sphing-4-enine + phosphate [RHEA:27518]
  N-(octanoyl)-sphing-4-enine-1-phosphate + H2O = N-octanoylsphing-4-enine + phosphate [RHEA:62040]
  a 1,2-diacyl-sn-glycerol 3-diphosphate + H2O = a 1,2-diacyl-sn-glycero-3-phosphate + phosphate + H(+) [RHEA:27449]
  1-(9Z-octadecenoyl)-sn-glycero-3-phosphate + H2O = 1-(9Z-octadecenoyl)-sn-glycerol + phosphate [RHEA:39835]
  1-hexadecanoyl-2-(9Z-octadecenoyl)-sn-glycero-3-phosphate + H2O = 1-hexadecanoyl-2-(9Z-octadecenoyl)-sn-glycerol + phosphate [RHEA:41255]
  a 1-acyl-sn-glycero-3-phosphate + H2O = a 1-acyl-sn-glycerol + phosphate [RHEA:33155]
Other members. Genes: Lpcat2 (NOTORN_R06016, A0A7K7B0C6), Plpp4 (NOTORN_R12104, A0A7K7B379), Plpp5 (NOTORN_R08598, A0A7K7BGD5)
